One subsystem of 243061.5 (emmamglass/ProbioticsAndWomensHealth), a genome-scale metabolic model of Mycobacterium sherrisii: 28 reactions and 90 genes.
The model file names no subsystems; reactions are grouped by the subsystem or pathway that their identifiers have in BiGG, VMH, KEGG or MetaCyc, so a group may be only a fragment of its pathway.
The model names genes by KEGG entries, such as fln:FLA_0615. These are probably homologs, not this organism's own genes.

1. Enzyme N6-(Dihydrolipoyl)Lysine:Nad+ Oxidoreductase; Dihydrolipoyl Dehydrogenase, EC 1.8.1.4
   Dihydrolipoamide-E + NAD <-> Enzyme N6-(lipoyl)lysine + NADH + H+  (cytosol)
   Genes: fln:FLA_0615 or nax:HC341_00455 or gsb:GSUB_12350 or put:PT7_2789 or nsr:NS506_03143 or mfj:MFLOJ_27910 or gfe:Gferi_06340 or cox:E0W60_31765

2. 2-Phospho-D-glycerate 2,3-phosphomutase, EC 5.4.2.1, 5.4.2.11, 5.4.2.12
   3-Phosphoglycerate <-> 2-Phospho-D-glycerate  (cytosol)
   Genes: vaa:AX767_06645 or mph:MLP_17010 or msg:MSMEI_6172 or rge:RGE_44310 or mshg:MSG_00706

3. 14-3-2-protein, EC 4.2.1.11
   2-Phospho-D-glycerate <-> H2O + Phosphoenolpyruvate  (cytosol)
   Genes: mfj:MFLOJ_46810

4. ATP:pyruvate 2-O-phosphotransferase, EC 2.7.1.40
   ADP + Phosphoenolpyruvate + H+ <-> ATP + Pyruvate  (cytosol)
   Genes: mfj:MFLOJ_15390 or mlp:MLM_2537 or mfj:MFLOJ_09790

5. pyruvate dehydrogenase E1 component alpha subunit, EC 1.2.4.1, 2.2.1.6, 4.1.1.1
   Pyruvate + TPP + H+ -> CO2 + 2-Hydroxyethyl-ThPP  (cytosol)
   Genes: mfj:MFLOJ_41250 or mfj:MFLOJ_25170 or mavi:RC58_01245 or sho:SHJGH_1504 or mfj:MFLOJ_17330 or mfj:MFLOJ_17320 or mshg:MSG_03166 or mfj:MFLOJ_06510 or mcht:MCHIJ_48830 or myo:OEM_07340 or swi:Swit_0839 or mfj:MFLOJ_30780

6. 2-(alpha-Hydroxyethyl)thiamine diphosphate:lipoamide, EC 1.2.4.1
   Lipoamide + 2-Hydroxyethyl-ThPP <-> TPP + S-Acetyldihydrolipoamide  (cytosol)
   Genes: mshg:MSG_03166 or mcht:MCHIJ_48830 or myo:OEM_07340 or swi:Swit_0839

7. DIHYDLIPACETRANS-RXN, EC 2.3.1.12
   Acetyl-CoA + Dihydrolipoamide <-> S-Acetyldihydrolipoamide + CoA  (cytosol)
   Genes: nag:AArcMg_1569 or aym:YM304_08490 or abf:AMK58_18310 or nen:NCHU2750_48310

8. pyruvate synthase, EC 1.2.7.-, 1.2.7.1
   CoA + Pyruvate + 2 Oxidizedferredoxin <-> CO2 + Acetyl-CoA + H+ + 2 Reducedferredoxin  (cytosol)
   Genes: mpa:MAP_2277c or mfj:MFLOJ_52260

9. Gtp:Oxaloacetate Carboxy-Lyase (Adding Gtp;Phosphoenolpyruvate-Forming), EC 4.1.1.32
   Oxaloacetate + GTP <-> CO2 + GDP + Phosphoenolpyruvate  (cytosol)
   Genes: mfj:MFLOJ_31150

10. Aldose 1-epimerase, EC 5.1.3.3
   D-Glucose <-> beta-D-Glucose  (cytosol)
   Genes: mfj:MFLOJ_29340

11. Glucokinase, EC 2.7.1.1, 2.7.1.2
   ATP + beta-D-Glucose <-> ADP + H+ + beta-D-Glucose 6-phosphate  (cytosol)
   Genes: mfj:MFLOJ_26130 or xce:Xcel_2121

12. Glucose-6-Phosphate Isomerase, EC 5.1.3.15, 5.3.1.9
   D-glucose-6-phosphate <-> beta-D-Glucose 6-phosphate  (cytosol)
   Genes: afs:AFR_05725 or sniv:SFSGTM_15350 or mfj:MFLOJ_45630

13. Glucose-6-Phosphate Isomerase, EC 5.3.1.9
   beta-D-Glucose 6-phosphate <-> D-fructose-6-phosphate  (cytosol)
   Genes: afs:AFR_05725 or sniv:SFSGTM_15350 or mfj:MFLOJ_45630

14. 3-PGK, EC 2.7.2.3
   ATP + 3-Phosphoglycerate <-> ADP + 1,3-Bisphospho-D-glycerate  (cytosol)
   Genes: dsd:GD606_04755 or mfj:MFLOJ_11490

15. 3-phosphoglyceraldehyde dehydrogenase, EC 1.2.1.12, 1.2.1.59
   NAD + Phosphate + Glyceraldehyde3-phosphate <-> NADH + H+ + 1,3-Bisphospho-D-glycerate  (cytosol)
   Genes: mfj:MFLOJ_11500 or mpa:MAP_1164

16. Phosphoglucomutase, EC 5.4.2.2, 5.4.2.5
   Glucose-1-phosphate <-> D-glucose-6-phosphate  (cytosol)
   Genes: mshg:MSG_01436 or salx:SALLE_v1c03860

17. ATP:alpha-D-glucose 6-phosphotransferase, EC 2.7.1.1, 2.7.1.2
   ATP + ALPHA-D-GLUCOSE <-> ADP + H+ + 6-O-phosphonato-alpha-D-glucopyranose  (cytosol)
   Genes: mfj:MFLOJ_26130 or xce:Xcel_2121

18. RXN-6182, EC 5.3.1.9
   6-O-phosphonato-alpha-D-glucopyranose <-> 6-O-phosphonato-beta-D-fructofuranose  (cytosol)
   Genes: afs:AFR_05725 or sniv:SFSGTM_15350 or mfj:MFLOJ_45630

19. D-fructose 1,6-diphosphatase, EC 3.1.3.11
   1,6-di-O-phosphonato-beta-D-fructofuranose + H2O <-> Phosphate + 6-O-phosphonato-beta-D-fructofuranose  (cytosol)
   Genes: mfj:MFLOJ_47410 or mll:B1R94_18795

20. 6-phosphofructokinase, EC 2.7.1.11
   ATP + 6-O-phosphonato-beta-D-fructofuranose <-> ADP + H+ + 1,6-di-O-phosphonato-beta-D-fructofuranose  (cytosol)
   Genes: mfj:MFLOJ_17410

21. 1,6-Diphosphofructose aldolase, EC 4.1.2.13
   1,6-di-O-phosphonato-beta-D-fructofuranose <-> Glycerone-phosphate + Glyceraldehyde3-phosphate  (cytosol)
   Genes: mcht:MCHIJ_47240 or mfj:MFLOJ_29090 or mfj:MFLOJ_34040

22. Triosephosphate Isomerase, EC 5.3.1.1
   Glyceraldehyde3-phosphate <-> Glycerone-phosphate  (cytosol)
   Genes: mfj:MFLOJ_11480 or nmo:Nmlp_3286

23. Itp:Oxaloacetate Carboxy-Lyase (Adding Itp; Phosphoenolpyruvate-Forming), EC 4.1.1.32
   Oxaloacetate + ITP -> CO2 + Phosphoenolpyruvate + IDP  (cytosol)
   Genes: mfj:MFLOJ_31150

24. ALCOHOL-DEHYDROG-RXN, EC 1.1.1.1, 1.1.1.71
   Ethanol + NAD <-> NADH + H+ + Acetaldehyde  (cytosol)
   Genes: bxe:Bxe_C1266 or msm:MSMEG_6616 or scu:SCE1572_03395 or toy:FO059_07865 or rpb:RPB_1148 or rpy:Y013_06250 or tvo:TVG1348694 or laj:A0128_04240 or sai:Saci_2126 or gpo:GPOL_c28920 or mfj:MFLOJ_06010 or mfj:MFLOJ_18620 or mit:OCO_05980 or aau:AAur_1866 or mdx:BTO20_12475 or bpe:BP0777

25. Aldehyde Dehydrogenase, Putative (Aldh), EC 1.2.1.3, 1.2.1.5
   H2O + NAD + Acetaldehyde <-> Acetate + NADH + 2 H+  (cytosol)
   Genes: mft:XA26_02710 or sld:T261_0279 or mmal:CKJ54_05745 or mfj:MFLOJ_30930 or mshg:MSG_00310 or myo:OEM_06140 or myo:OEM_15090 or myo:OEM_50510 or ndk:I601_0325 or mit:OCO_12500

26. Acetyl-Coa Synthetase, EC 6.2.1.1
   ATP + CoA + Acetate -> PPi + AMP + Acetyl-CoA + H+  (cytosol)
   Genes: mtai:Mtai_v1c16740 or mrb:Mrub_1301 or lok:Loa_02491 or mfj:MFLOJ_39650

27. Aldehyde Dehydrogenase, Putative / Antiquitin, Putative, EC 1.2.1.3, 1.2.1.4, 1.2.1.5
   H2O + NADP + Acetaldehyde <-> NADPH + Acetate + 2 H+  (cytosol)
   Genes: mshg:MSG_00677 or rhw:BFN03_11900

28. ALCD2y, EC 1.1.1.2, 1.1.1.71
   NADPH + H+ + Acetaldehyde <-> NADP + Ethanol  (cytosol)
   Genes: pts:CUJ90_31655 or nko:Niako_2459

Subsystem: Glycolysis / Gluconeogenesis